Polyunsaturated fatty acid biosynthesis in Ameiurus melas

Class: Lipid metabolism. Proteins placed by automatic annotation (unreviewed entries).

Member: very-long-chain 3-oxoacyl-CoA synthase (EC 2.3.1.199). Genes: ELOVL5 (AMELA_G00045120, A0A7J6B8H7)
  a very-long-chain acyl-CoA + malonyl-CoA + H(+) = a very-long-chain 3-oxoacyl-CoA + CO2 + CoA [RHEA:32727]
  (5Z,8Z,11Z,14Z)-eicosatetraenoyl-CoA + malonyl-CoA + H(+) = (7Z,10Z,13Z,16Z)-3-oxodocosatetraenoyl-CoA + CO2 + CoA [RHEA:36475]
  (9Z,12Z,15Z)-octadecatrienoyl-CoA + malonyl-CoA + H(+) = (11Z,14Z,17Z)-3-oxoeicosatrienoyl-CoA + CO2 + CoA [RHEA:36523]
  (9Z,12Z)-octadecadienoyl-CoA + malonyl-CoA + H(+) = (11Z,14Z)-3-oxoicosa-11,14-dienoyl-CoA + CO2 + CoA [RHEA:36503]
  (9Z)-octadecenoyl-CoA + malonyl-CoA + H(+) = 3-oxo-(11Z)-eicosenoyl-CoA + CO2 + CoA [RHEA:36511]
  (9Z)-hexadecenoyl-CoA + malonyl-CoA + H(+) = 3-oxo-(11Z)-octadecenoyl-CoA + CO2 + CoA [RHEA:39675]
  (6Z,9Z,12Z,15Z)-octadecatetraenoyl-CoA + malonyl-CoA + H(+) = 3-oxo-(8Z,11Z,14Z,17Z)-eicosatetraenoyl-CoA + CO2 + CoA [RHEA:35391]
  (11Z)-octadecenoyl-CoA + malonyl-CoA + H(+) = 3-oxo-(13Z)-eicosenoyl-CoA + CO2 + CoA [RHEA:39679]
  (6Z,9Z,12Z)-octadecatrienoyl-CoA + malonyl-CoA + H(+) = 3-oxo-(8Z,11Z,14Z)-eicosatrienoyl-CoA + CO2 + CoA [RHEA:35379]
Other members. Genes: AMELA_G00162730 (A0A7J6AFX8), AMELA_G00162720 (A0A7J6AHN1)
